cyclic electron flow

Organism: Synechococcus sp. PCC 11901
Source: CyanoCyc_PCC11901 (gene list; steps from MetaCyc) (computationally predicted pathway/genome database)

Identifier: PWY-8270
Pathway class: Electron Transfer Chains; Photosynthesis
Expected taxonomic range: Cyanobacteriota; Dictyochophyceae; Glaucocystophyceae; Chlorarachniophyceae; Raphidophyceae; Eustigmatophyceae; Dinophyceae; Chromerida; Bacillariophyta; Cryptophyta; Haptophyceae; Xanthophyceae; Chlorophyta; Euglenozoa; Rhodophyta; Phaeophyceae; Chrysophyceae; Bacteria; Viridiplantae

Reaction steps:
1. hν [cytosol] + a reduced plastocyanin [in] + an oxidized ferredoxin [iron-sulfur] cluster [out] => an oxidized plastocyanin [in] + a reduced ferredoxin [iron-sulfur] cluster [out] (EC 1.97.1.12; RXN-15479)
   follows step 3
2. 2 reduced ferredoxin [iron-sulfur] cluster [out] + 6 H+ [out] + a plastoquinone => 4 H+ + 2 oxidized ferredoxin [iron-sulfur] cluster [out] + a plastoquinol (EC 7.1.1.10; RXN-22408)
3. a plastoquinol + 2 oxidized plastocyanin [in] + 2 H+ [out] => a plastoquinone + 4 H+ [in] + 2 reduced plastocyanin [in] (EC 7.1.1.6; PLASTOQUINOL--PLASTOCYANIN-REDUCTASE-RXN)

Genes (20): FEK30_RS13880, FEK30_RS13875, FEK30_RS16275, FEK30_RS08300, FEK30_RS08295, FEK30_RS07885, FEK30_RS05950, FEK30_RS14125, FEK30_RS14120, FEK30_RS12235, FEK30_RS09330, FEK30_RS09325, FEK30_RS01565, FEK30_RS07515, FEK30_RS11160, FEK30_RS13610, FEK30_RS02770, FEK30_RS02765, FEK30_RS03395, FEK30_RS03390
